acyl-CoA hydrolysis

Organism: Manihot esculenta
Source: CassavaCyc enzyme list, placed on PMN pathways by enzyme name (computationally predicted pathway/genome database)

Reaction steps:
1. a 2,3,4-saturated fatty acyl CoA + H2O => a 2,3,4-saturated fatty acid + coenzyme A + H+ (EC 3.1.2.20; THIOESTER-RXN; location: periplasm (sensu Gram-negative Bacteria), cytosol)
   enzyme: acyl-CoA thioesterase, encoded by Manes.05G035200, Manes.05G038300, Manes.05G038400, Manes.05G038500, Manes.11G037300, Manes.12G054500, Manes.17G018900, Manes.01G017700, Manes.13G153200, Manes.01G257800, Manes.04G130600

Genes (11): Manes.05G035200, Manes.05G038300, Manes.05G038400, Manes.05G038500, Manes.11G037300, Manes.12G054500, Manes.17G018900, Manes.01G017700, Manes.13G153200, Manes.01G257800, Manes.04G130600

Identifier: PWY-5148
Synonyms: acyl-CoA thioesterase pathway
Pathway class: Fatty Acid and Lipid Biosynthesis
Evidence in the reference record: experimental

Summary (from the reference record of this pathway):
Acyl-CoA thioesterase hydrolyzes fatty acyl-CoAs to free fatty acids. In eukaryotes, the enzyme activity has been detected in the cytosol, ER, mitochondrion and peroxisome. In prokaryotes, the enzymes activity is localized in the periplasm and cytosol. The physiological roles of acyl-CoA thioesterase remain unclear. Works in animal and yeast shed some preliminary clue about the involvement of the enzyme in fatty acid oxidation. ACH2 is the first cloned plant acyl-CoA thioesterase[PMID 14660652]. The gene is highly expressed in mature tissues rather than in germinating seedlings where fatty acid beta-oxidation predominantly occurs. It indicates the role of ACH2 is not linked to fatty acid oxidation.
